Pentose phosphate pathway in Robertkochia marina

Class: Carbohydrate degradation. Proteins placed by automatic annotation (unreviewed entries).

Sub-pathway: D-glyceraldehyde 3-phosphate and beta-D-fructose 6-phosphate from D-ribose 5-phosphate and D-xylulose 5-phosphate (non-oxidative stage)
Step 2 of 3: transaldolase (EC 2.2.1.2). Genes: fsa (E7Z59_10015, A0A4S3M1T3)
  D-sedoheptulose 7-phosphate + D-glyceraldehyde 3-phosphate = D-erythrose 4-phosphate + beta-D-fructose 6-phosphate [RHEA:17053]

Sub-pathway: D-ribulose 5-phosphate from D-glucose 6-phosphate (oxidative stage)
Step 3 of 3: phosphogluconate dehydrogenase (NADP(+)-dependent, decarboxylating) (EC 1.1.1.44). Genes: gndA (E7Z59_09065, A0A4S3M048)
  6-phospho-D-gluconate + NADP(+) = D-ribulose 5-phosphate + CO2 + NADPH [RHEA:10116]
